DUMP biosynthesis in Rhodovulum steppense

Class: Pyrimidine metabolism. Proteins placed by automatic annotation (unreviewed entries).

Sub-pathway: dUMP from dCTP (dUTP route)
Step 2 of 2: dUTP diphosphatase (EC 3.6.1.23). Genes: dut (EV216_10677, A0A4R1YXM5)
  dUTP + H2O = dUMP + diphosphate + H(+) [RHEA:10248]
